AGORA2 Enterobacter cloacae ERR2221194: Pyrimidine synthesis
Organism: Enterobacter cloacae ERR2221194
23 reactions and 20 genes.

reaction | equation | compartment | EC | gene rule | PMID
CBPS: Carbamoyl-Phosphate Synthase (Glutamine-Hydrolysing) | 2 ATP + L-glutamine + Water + Bicarbonate => 2 ADP + Carbamoyl phosphate + L-glutamate + 2 proton + hydrogenphosphate | cytosol | 6.3.5.5 | ERR2221194.contigs.RAST.CDS.3121 and ERR2221194.contigs.RAST.CDS.3120 | -
ASPCT: aspartate carbamoyltransferase | L-aspartate + Carbamoyl phosphate => N-Carbamoyl-L-aspartate + proton + hydrogenphosphate | cytosol | 2.1.3.2 | ERR2221194.contigs.RAST.CDS.3292 or ERR2221194.contigs.RAST.CDS.3293 | -
DHORTS: Dihydroorotase | (S)-dihydroorotate + Water <=> N-Carbamoyl-L-aspartate + proton | cytosol | 3.5.2.3 | ERR2221194.contigs.RAST.CDS.2370 | -
CTPS2: CTP Synthase (Glutamine) | ATP + L-glutamine + Water + UTP => ADP + CTP + L-glutamate + 2 proton + hydrogenphosphate | cytosol | 6.3.4.2 | ERR2221194.contigs.RAST.CDS.629 or ERR2221194.contigs.RAST.CDS.2287 | -
DHORD2: dihydoorotic acid dehydrogenase (quinone8) | (S)-dihydroorotate + Ubiquinone-8 => Orotate + Ubiquinol-8 | cytosol | 1.3.5.2 | ERR2221194.contigs.RAST.CDS.2465 | -
OROTPT: Orotidine-5-phosphate pyrophosphate phosphoribosyltransferase | Orotate + 5-Phospho-alpha-D-ribose 1-diphosphate => Orotidine 5-phosphate + Diphosphate | cytosol | 2.4.2.10 | ERR2221194.contigs.RAST.CDS.1715 | -
OMPDC: Orotidine-5-Phosphate Decarboxylase | proton + Orotidine 5-phosphate => Carbon dioxide + UMP | cytosol | 4.1.1.23 | ERR2221194.contigs.RAST.CDS.3843 | -
DHORD5: dihydroorotic acid (menaquinone-8) | (S)-dihydroorotate + Menaquinone 8 => Menaquinol 8 + Orotate | cytosol | 1.3.5.2 | ERR2221194.contigs.RAST.CDS.2465 | -
URIK1: Uridine Kinase (ATP:Uridine) | ATP + Uridine => ADP + proton + UMP | cytosol | 2.7.1.213, 2.7.1.48 | ERR2221194.contigs.RAST.CDS.2111 | -
URIK10: cytidine kinase (dCTP:Cytidine) | Cytidine + dCTP => CMP + dCDP + proton | cytosol | 2.7.1.48 | ERR2221194.contigs.RAST.CDS.2111 | -
URIK11: cytidine kinase (dUTP:Cytidine) | Cytidine + dUTP => CMP + dUDP + proton | cytosol | 2.7.1.48 | ERR2221194.contigs.RAST.CDS.2111 | -
URIK12: cytidine kinase (dATP:Cytidine) | Cytidine + dATP => CMP + dADP + proton | cytosol | 2.7.1.48 | ERR2221194.contigs.RAST.CDS.2111 | -
URIK13: cytidine kinase (dGTP:Cytidine) | Cytidine + dGTP => CMP + dGDP + proton | cytosol | 2.7.1.48 | ERR2221194.contigs.RAST.CDS.2111 | -
URIK14: cytidine kinase (dTTP:Cytidine) | Cytidine + dTTP => CMP + dTDP + proton | cytosol | 2.7.1.48 | ERR2221194.contigs.RAST.CDS.2111 | -
URIK2: uridine kinase (GTP:Uridine) | GTP + Uridine => GDP + proton + UMP | cytosol | 2.7.1.48 | ERR2221194.contigs.RAST.CDS.2111 | -
URIK3: uridine kinase (ITP:Uridine) | ITP(3-) + Uridine => proton + IDP(3-) + UMP | cytosol | 2.7.1.48 | ERR2221194.contigs.RAST.CDS.2111 | -
URIK4: uridine kinase (UTP:Uridine) | Uridine + UTP => proton + UDP + UMP | cytosol | 2.7.1.48 | ERR2221194.contigs.RAST.CDS.2111 | -
URIK5: uridine kinase (dCTP:Uridine) | dCTP + Uridine => dCDP + proton + UMP | cytosol | 2.7.1.48 | ERR2221194.contigs.RAST.CDS.2111 | -
URIK6: uridine kinase (dUTP:Uridine) | dUTP + Uridine => dUDP + proton + UMP | cytosol | 2.7.1.48 | ERR2221194.contigs.RAST.CDS.2111 | -
URIK7: uridine kinase (dATP:Uridine) | dATP + Uridine => dADP + proton + UMP | cytosol | 2.7.1.48 | ERR2221194.contigs.RAST.CDS.2111 | -
URIK8: uridine kinase (dGTP:Uridine) | dGTP + Uridine => dGDP + proton + UMP | cytosol | 2.7.1.48 | ERR2221194.contigs.RAST.CDS.2111 | -
URIK9: uridine kinase (dTTP:Uridine) | dTTP + Uridine => dTDP + proton + UMP | cytosol | 2.7.1.48 | ERR2221194.contigs.RAST.CDS.2111 | -
YUMPS: yUMP synthetase | alpha-D-Ribose 5-phosphate + uracil <=> Water + Pseudouridine 5-phosphate | cytosol | 4.2.1.70 | (ERR2221194.contigs.RAST.CDS.3613 and ERR2221194.contigs.RAST.CDS.1435) or (ERR2221194.contigs.RAST.CDS.3829 and ERR2221194.contigs.RAST.CDS.382 and ERR2221194.contigs.RAST.CDS.2346 and ERR2221194.contigs.RAST.CDS.3519 and ERR2221194.contigs.RAST.CDS.2298 and (ERR2221194.contigs.RAST.CDS.4464 or ERR2221194.contigs.RAST.CDS.3107)) | -